A KEGG organism pathway
Organism: Methylobacterium phyllosphaerae (Prokaryotes > Bacteria > Alphaproteobacteria > Methylobacterium)
Genes are placed on KEGG's reference pathway by orthology. The organism may not use every step.

[Reactions]
  2-Oxo-2,3-dihydrofuran-5-acetate => 3-Oxoadipate. 2-Oxo-2,3-dihydrofuran-5-acetate + H2O <=> 3-Oxoadipate (R02991, EC 3.1.1.24). Catalysed by 3-oxoadipate enol-lactonase: MCBMB27_03092.
  Cyclohexane-1-carboxylate => trans-4-Hydroxycyclohexanecarboxylate. Cyclohexane-1-carboxylate + 2 Reduced ferredoxin + Oxygen + 2 H+ <=> trans-4-Hydroxycyclohexanecarboxylate + 2 Oxidized ferredoxin + H2O (R13327, EC 1.14.15.40). Catalysed by 3-phenylpropionate/trans-cinnamate dioxygenase ferredoxin reductase component: MCBMB27_03047; ferredoxin, 2Fe-2S: MCBMB27_01570.
  3-Oxoadipyl-CoA => Succinyl-CoA + Acetyl-CoA. Succinyl-CoA + Acetyl-CoA <=> CoA + 3-Oxoadipyl-CoA (R00829, EC 2.3.1.16). Catalysed by acetyl-CoA acyltransferase: MCBMB27_00653, MCBMB27_02762.
  3-Oxoadipate => Succinyl-CoA. 3-Oxoadipate + Acetyl-CoA <=> Acetoacetate + Succinyl-CoA (R13360, EC 2.3.1.318). Catalysed by 3-oxoadipate:acetyl-CoA acetyltransferase: MCBMB27_04612.
  2-Carboxy-2,5-dihydro-5-oxofuran-2-acetate <=> 2-Oxo-2,3-dihydrofuran-5-acetate. 2-Carboxy-2,5-dihydro-5-oxofuran-2-acetate <=> 2-Oxo-2,3-dihydrofuran-5-acetate + CO2 (R03470, EC 4.1.1.44). Catalysed by 4-carboxymuconolactone decarboxylase: MCBMB27_00175, MCBMB27_03465, MCBMB27_04253.
  Parapyruvate => Pyruvate. Parapyruvate <=> 2 Pyruvate (R00008, EC 4.1.3.17). Catalysed by 4-hydroxy-4-methyl-2-oxoglutarate aldolase: MCBMB27_04052.
  Pimeloyl-CoA => 6-Carboxyhex-2-enoyl-CoA. Pimeloyl-CoA + NAD+ <=> 6-Carboxyhex-2-enoyl-CoA + NADH + H+ (R05311, EC 1.3.1.62). Catalysed by pimeloyl-CoA dehydrogenase large subunit: MCBMB27_00654; pimeloyl-CoA dehydrogenase small subunit: MCBMB27_00655.
  3-Hydroxypimeloyl-CoA => 3-Oxopimeloyl-CoA. 3-Hydroxypimeloyl-CoA + NAD+ <=> 3-Oxopimeloyl-CoA + NADH + H+ (R05305, EC 1.1.1.35). Catalysed by 3-hydroxyacyl-CoA dehydrogenase / enoyl-CoA hydratase / 3-hydroxybutyryl-CoA epimerase: MCBMB27_04989; 3-hydroxyacyl-CoA dehydrogenase: MCBMB27_00652, MCBMB27_02763.
  3-Oxopimeloyl-CoA => Glutaryl-CoA. 3-Oxopimeloyl-CoA + CoA <=> Glutaryl-CoA + Acetyl-CoA (R05586, EC 2.3.1.16). Catalysed by acetyl-CoA acyltransferase: MCBMB27_00653, MCBMB27_02762.
  Glutaryl-CoA => Crotonoyl-CoA. Glutaryl-CoA + Electron-transferring flavoprotein <=> Crotonoyl-CoA + Reduced electron-transferring flavoprotein + CO2 (R02488, EC 1.3.8.6). Catalysed by glutaryl-CoA dehydrogenase: MCBMB27_04537.
  Crotonoyl-CoA => (S)-3-Hydroxybutanoyl-CoA. (S)-3-Hydroxybutanoyl-CoA <=> Crotonoyl-CoA + H2O (R03026, EC 4.2.1.17). Catalysed by enoyl-CoA hydratase: MCBMB27_03263; 3-hydroxyacyl-CoA dehydrogenase / enoyl-CoA hydratase / 3-hydroxybutyryl-CoA epimerase: MCBMB27_04989.
  (S)-3-Hydroxybutanoyl-CoA => Acetoacetyl-CoA. (S)-3-Hydroxybutanoyl-CoA + NADP+ <=> Acetoacetyl-CoA + NADPH + H+ (R01976, EC 1.1.1.157). Catalysed by 3-hydroxybutyryl-CoA dehydrogenase: MCBMB27_01562, MCBMB27_02401.
  Acetoacetyl-CoA => Acetyl-CoA. 2 Acetyl-CoA <=> CoA + Acetoacetyl-CoA (R00238, EC 2.3.1.16, 2.3.1.9). Catalysed by acetyl-CoA C-acetyltransferase: MCBMB27_00281, MCBMB27_00945, MCBMB27_03963, MCBMB27_04560, MCBMB27_04986; acetyl-CoA acyltransferase: MCBMB27_00653, MCBMB27_02762.
  (1E)-4-Oxobut-1-ene-1,2,4-tricarboxylate => 4-Carboxy-4-hydroxy-2-oxoadipate. 4-Carboxy-4-hydroxy-2-oxoadipate <=> (1E)-4-Oxobut-1-ene-1,2,4-tricarboxylate + H2O (R04478, EC 4.2.1.83). Catalysed by 4-oxalomesaconate hydratase: MCBMB27_04053.
  4-Carboxy-4-hydroxy-2-oxoadipate <=> Oxaloacetate + Pyruvate (R00350, EC 4.1.3.17). Catalysed by 4-hydroxy-4-methyl-2-oxoglutarate aldolase: MCBMB27_04052.

The pathway described above: Benzoate degradation - Methylobacterium phyllosphaerae
KEGG pathway mphy00362
Class: Metabolism > Xenobiotics biodegradation and metabolism
